Pathway: Toluene degradation - Halomonas cupida
KEGG pathway hck00623
Organism: Halomonas cupida (Prokaryotes > Bacteria > other Gammaproteobacteria > Halomonas)
The steps and any description are KEGG's general ones. This genome's genes are matched to them by orthology.
Class: Metabolism > Xenobiotics biodegradation and metabolism

Toluene degradation, toluene => benzoate (module M00538, partly present)
(1) Toluene => Benzyl alcohol. Benzyl alcohol + 2 Oxidized ferredoxin + H2O <=> Toluene + Oxygen + 2 Reduced ferredoxin + 2 H+ (R02550, EC 1.14.15.26). Catalysed by toluene methyl-monooxygenase: MRB56_16160; toluene methyl-monooxygenase electron transfer component: MRB56_16155.
(2) Benzyl alcohol => Benzaldehyde. Benzyl alcohol + NAD+ <=> Benzaldehyde + NADH + H+ (R01763, EC 1.1.1.90). Catalysed by aryl-alcohol dehydrogenase: MRB56_16200.
(3) Benzaldehyde => Benzoate. Benzaldehyde + NAD+ + H2O <=> Benzoate + NADH + H+ (R01419, EC 1.2.1.28). Catalysed by benzaldehyde dehydrogenase (NAD): MRB56_05630, MRB56_16205, MRB56_16350.

Further reactions
3-Hydroxybenzaldehyde => 3-Hydroxybenzoate. 3-Hydroxybenzaldehyde + NAD+ + H2O <=> 3-Hydroxybenzoate + NADH + H+ (R07667, EC 1.2.1.28). Catalysed by benzaldehyde dehydrogenase (NAD): MRB56_05630, MRB56_16205, MRB56_16350.
4-Hydroxybenzaldehyde => 4-Hydroxybenzoate. 4-Hydroxybenzaldehyde + NAD+ + H2O <=> 4-Hydroxybenzoate + NADH + H+ (R01293, EC 1.2.1.28). Catalysed by benzaldehyde dehydrogenase (NAD): MRB56_05630, MRB56_16205, MRB56_16350.
4-Methylcatechol => 3-Methyl-cis,cis-hexadienedioate. 4-Methylcatechol + Oxygen <=> 3-Methyl-cis,cis-hexadienedioate (R05299, EC 1.13.11.1). Catalysed by catechol 1,2-dioxygenase: catA (MRB56_16265), catA (MRB56_20890).
3-Methyl-cis,cis-hexadienedioate => 4-Methylmuconolactone. 4-Methylmuconolactone <=> 3-Methyl-cis,cis-hexadienedioate (R05300, EC 5.5.1.1). Catalysed by muconate cycloisomerase: MRB56_16270, MRB56_20900.
3-Methyl-cis,cis-hexadienedioate <=> 3-Methylmuconolactone (R09229, EC 5.5.1.1). Catalysed by muconate cycloisomerase: MRB56_16270, MRB56_20900.
